MapMan bin: Phytohormone action > gibberellin > perception and signal transduction > substrate adaptor of SCF ubiquitin ligase (SLY)
Species: Punica granatum
Database: MapMan bin assignment (PLAZA 5.0)
Identifier: 11.6.2.3
Parent bin: Phytohormone action > gibberellin > perception and signal transduction

Genes assigned to this bin (4):
- PGR042G3175
- PGR044G0094
- PGR044G1888
- PGR083G0083
